# alpha-Linolenic acid metabolism - Temnothorax nylanderi
KEGG pathway tny00592
Organism: Temnothorax nylanderi (Eukaryotes > Animals > Insects > Hymenoptera)
The steps and any description are KEGG's general ones. This genome's genes are matched to them by orthology.
Only part of this genome's gene assignments is listed here.
Class: Metabolism > Lipid metabolism

Reactions
* Phosphatidylcholine => (9Z,12Z,15Z)-Octadecatrienoic acid. Phosphatidylcholine + H2O <=> 1-Acyl-sn-glycero-3-phosphocholine + (9Z,12Z,15Z)-Octadecatrienoic acid (R07859, EC 3.1.1.4). Catalysed by phospholipase B1, membrane-associated: 139773801.
